Phytohormone action > ethylene > perception and signal transduction > signal transducer EIN2 kinase (CTR1)
Pisum sativum, MapMan bin assignment (PLAZA 5.0)

Identifier: 11.5.2.5
Parent bin: Phytohormone action > ethylene > perception and signal transduction

Genes assigned to this bin (1):
- Psat6g078720
